Clusters of the STRING functional association network
Organism: Paenibacillus glucanolyticus
Each line gives the genes, then the name.

ANA79345.1, ANA79346.1, ANA83334.1, ANA79353.1, ANA79354.1 -> Mixed, incl. CheC-like family, and Bacterial ABC transporter EcsB
amj, ANA78474.1, ANA78731.1, ANA78732.1, ANA78733.1, ANA78734.1, ANA78735.1, ANA79564.1, ANA83349.1, ANA79906.1, ANA80584.1, ANA80585.1, ANA80711.1, ANA80712.1, ANA80856.1, ANA80857.1, ANA81059.1, ANA81156.1, ANA81157.1, ANA81177.1, ANA81203.1, ANA83432.1, ANA81554.1, ANA81562.1, ANA81846.1, ANA81866.1, ANA81872.1, ANA81873.1, ANA81903.1, ANA81904.1, ANA81905.1, ANA81906.1, ANA82130.1, ANA82131.1, ANA82133.1, ANA82496.1, ANA82497.1, ANA82498.1, ANA82710.1, ANA82711.1, ANA82738.1, ANA82740.1, ANA82935.1, ANA82936.1, ANA82937.1, ANA82938.1, ANA82939.1, ANA83044.1, ANA83045.1, ANA83046.1, ANA83047.1, ANA83048.1, ANA83266.1 -> Gfo/Idh/MocA-like oxidoreductase, N-terminal, and Xylose isomerase-like TIM barrel
amj, ANA78474.1, ANA78731.1, ANA78732.1, ANA78733.1, ANA78734.1, ANA78735.1, ANA79564.1, ANA83349.1, ANA79906.1, ANA80584.1, ANA80585.1, ANA80711.1, ANA80712.1, ANA80856.1, ANA80857.1, ANA81059.1, ANA81156.1, ANA81157.1, ANA81177.1, ANA81203.1, ANA83432.1, ANA81554.1, ANA81562.1, ANA81846.1, ANA81866.1, ANA81872.1, ANA81873.1, ANA81903.1, ANA81904.1, ANA81905.1, ANA81906.1, ANA82130.1, ANA82131.1, ANA82133.1, ANA82710.1, ANA82711.1, ANA82738.1, ANA82740.1, ANA82935.1, ANA82936.1, ANA82937.1, ANA82938.1, ANA82939.1, ANA83266.1 -> Gfo/Idh/MocA-like oxidoreductase, N-terminal, and Xylose isomerase-like TIM barrel
A3958_00210, ANA83289.1, ANA79009.1, ANA79010.1, ANA83339.1, ANA79700.1 -> KDPG/KHG aldolase, and Carbohydrate kinase PfkB
amj, ANA78474.1, ANA78731.1, ANA78732.1, ANA78733.1, ANA78734.1, ANA78735.1, ANA79564.1, ANA83349.1, ANA79906.1, ANA80584.1, ANA80585.1, ANA80711.1, ANA80712.1, ANA80856.1, ANA80857.1, ANA81059.1, ANA81156.1, ANA81157.1, ANA81177.1, ANA81554.1, ANA81562.1, ANA81846.1, ANA81866.1, ANA81872.1, ANA81873.1, ANA81903.1, ANA81904.1, ANA81905.1, ANA81906.1, ANA82710.1, ANA82711.1, ANA82738.1, ANA82740.1, ANA82935.1, ANA82936.1, ANA82937.1, ANA82938.1, ANA82939.1, ANA83266.1 -> Gfo/Idh/MocA-like oxidoreductase, N-terminal, and Xylose isomerase-like TIM barrel
ANA78731.1, ANA78732.1, ANA78733.1, ANA78734.1, ANA78735.1, ANA79564.1, ANA79906.1, ANA80584.1, ANA80585.1, ANA80711.1, ANA80712.1, ANA80856.1, ANA80857.1, ANA81059.1, ANA81156.1, ANA81157.1, ANA81177.1, ANA81562.1, ANA81846.1, ANA81866.1, ANA81872.1, ANA81873.1, ANA81903.1, ANA81904.1, ANA81905.1, ANA81906.1, ANA82710.1, ANA82711.1, ANA82738.1, ANA82740.1, ANA83266.1 -> Gfo/Idh/MocA-like oxidoreductase, N-terminal, and Xylose isomerase-like TIM barrel
ANA78731.1, ANA78732.1, ANA78733.1, ANA78734.1, ANA78735.1, ANA79906.1, ANA80856.1, ANA80857.1, ANA81059.1, ANA81156.1, ANA81157.1, ANA81177.1, ANA81562.1, ANA81846.1, ANA81866.1, ANA82738.1, ANA82740.1, ANA83266.1 -> Inositol phosphate metabolism, and Xylose isomerase-like TIM barrel
ANA80856.1, ANA80857.1, ANA81177.1, ANA81562.1, ANA81846.1, ANA81866.1 -> Inositol phosphate metabolism
ANA81059.1, ANA81156.1, ANA81157.1, ANA82738.1, ANA82740.1 -> Inositol metabolic process, and Cobalt ion binding
ANA80584.1, ANA80585.1, ANA81903.1, ANA81904.1, ANA81905.1, ANA81906.1 -> Mixed, incl. Xylose isomerase-like TIM barrel, and Trehalose catabolism protein, ThuA, prokaryote
ANA82935.1, ANA82936.1, ANA82937.1, ANA82938.1, ANA82939.1 -> Mixed, incl. Cell killing, and Sulfite exporter TauE/SafE
ANA81203.1, ANA83432.1, ANA82130.1, ANA82131.1, ANA82133.1 -> Heme catabolic process, and Oxidoreductase family, NAD-binding Rossmann fold
ANA83044.1, ANA83045.1, ANA83046.1, ANA83047.1, ANA83048.1 -> Mixed, incl. Winged helix-turn-helix DNA-binding, and Acyltransferase 3 domain
ANA78535.1, ANA80553.1, ANA80554.1, ANA80625.1, ANA80626.1, ANA80627.1, ANA80628.1, ANA80629.1, ANA80630.1, ANA80631.1, ANA82303.1, ANA82304.1, ANA82305.1, ANA82306.1, ANA82722.1 -> Mixed, incl. L-serine ammonia-lyase activity, and PhoU domain
ANA78535.1, ANA80626.1, ANA80627.1, ANA80628.1, ANA80629.1, ANA80630.1 -> Mixed, incl. L-serine ammonia-lyase activity, and DapA-like
ANA80553.1, ANA80554.1, ANA82303.1, ANA82304.1, ANA82305.1, ANA82306.1, ANA82722.1 -> Mixed, incl. YdjC-like protein, and LysE type translocator
ANA79356.1, ppnK, nadE, ANA83450.1, cobB, ANA83451.1, ANA81574.1, ANA81575.1, ANA81576.1, ANA81577.1, ANA81578.1, ANA81580.1, nadD, ANA81582.1, rsfS, ANA81584.1, ANA81585.1, ANA81586.1, ANA81587.1, ANA81588.1, ANA81590.1, ANA82819.1, ANA82820.1, ANA83547.1, ANA82821.1, ANA83088.1, ANA83089.1, ANA83090.1, miaB -> Mixed, incl. Nicotinamide nucleotide biosynthetic process, and Ribosome assembly
ppnK, nadE, ANA83450.1, cobB, ANA83451.1, ANA81574.1, ANA81575.1, ANA81576.1, ANA81577.1, ANA81578.1, ANA81580.1, nadD, ANA81582.1, rsfS, ANA81584.1, ANA81585.1, ANA81586.1, ANA81587.1, ANA81588.1, ANA81590.1, ANA83088.1, ANA83089.1, ANA83090.1, miaB -> Mixed, incl. Nicotinamide nucleotide biosynthetic process, and Ribosome assembly
ANA81574.1, ANA81575.1, ANA81576.1, ANA81577.1, ANA81578.1, ANA81580.1, nadD, ANA81582.1, rsfS, ANA81584.1, ANA81585.1 -> Mixed, incl. Ribosome assembly, and NAD biosynthetic process
ANA81578.1, ANA81580.1, nadD, ANA81582.1, rsfS -> Ribosome assembly, and Ap4A hydrolase
ppnK, nadE, cobB, ANA83088.1, ANA83089.1, ANA83090.1, miaB -> Mixed, incl. Nicotinamide nucleotide biosynthetic process, and Methylthiotransferase
ANA79356.1, ANA82819.1, ANA82820.1, ANA83547.1, ANA82821.1 -> Calcineurin-like phosphoesterase superfamily domain, and Ap4A hydrolase
serC, ANA79297.1, ANA81089.1, ANA82008.1, ANA82053.1, ANA82631.1, ANA83280.1 -> Phosphoglycerate mutase family, and Serine biosynthesis
ANA79272.1, ANA79558.1, ANA79720.1, ANA79721.1, ANA79722.1, ANA79723.1, ANA79724.1, ANA79725.1, ANA79726.1, ANA79727.1, ANA79728.1, ANA79729.1, ANA79730.1, ANA83353.1, ANA79731.1, ANA79732.1, ANA79733.1, ANA79800.1, ANA79824.1, ANA81158.1, ANA81335.1, ANA81336.1, ANA81337.1, ANA83442.1, ANA81338.1, ANA81339.1, ANA81340.1, ANA81341.1, ANA81342.1, ANA83443.1, ANA81343.1, ANA81344.1, ANA81345.1, ANA81346.1, ANA81347.1, ANA81348.1, ANA81349.1, ANA81350.1, ANA81351.1, ANA81887.1, ANA81890.1, ANA82285.1, ANA82286.1, ANA82661.1, ANA82663.1, ANA83533.1, ANA83579.1 -> Mixed, incl. O-Antigen nucleotide sugar biosynthesis, and Glycosyl transferase family 2
ANA79272.1, ANA79720.1, ANA79721.1, ANA79722.1, ANA79723.1, ANA79724.1, ANA79725.1, ANA79726.1, ANA79727.1, ANA79728.1, ANA79729.1, ANA79730.1, ANA83353.1, ANA79731.1, ANA79732.1, ANA79733.1, ANA81335.1, ANA81336.1, ANA81337.1, ANA83442.1, ANA81338.1, ANA81339.1, ANA81340.1, ANA81341.1, ANA81342.1, ANA83443.1, ANA81343.1, ANA81344.1, ANA81345.1, ANA81346.1, ANA81347.1, ANA81348.1, ANA81349.1, ANA81350.1, ANA81351.1, ANA82285.1, ANA82286.1, ANA82661.1, ANA82663.1, ANA83533.1 -> Mixed, incl. Polysaccharide biosynthetic process, and Glycosyltransferase 2-like
ANA79272.1, ANA79720.1, ANA79721.1, ANA79722.1, ANA79723.1, ANA79724.1, ANA79725.1, ANA79726.1, ANA79727.1, ANA79728.1, ANA79729.1, ANA79730.1, ANA83353.1, ANA79731.1, ANA79732.1, ANA79733.1, ANA81345.1, ANA81346.1, ANA81347.1, ANA81348.1, ANA81349.1, ANA81350.1, ANA81351.1, ANA82285.1, ANA82286.1, ANA82661.1, ANA82663.1, ANA83533.1 -> Mixed, incl. Polysaccharide biosynthetic process, and Glycosyl transferases group 1
ANA79272.1, ANA79720.1, ANA79721.1, ANA79722.1, ANA79723.1, ANA79724.1, ANA79725.1, ANA79726.1, ANA83353.1, ANA79731.1, ANA79732.1, ANA79733.1, ANA82661.1, ANA82663.1 -> Mixed, incl. Polyketide sugar unit biosynthesis, and Glycosyl transferase family 2
ANA79272.1, ANA79720.1, ANA83353.1, ANA82661.1, ANA82663.1 -> Mixed, incl. Bacterial sugar transferase, and Glycosyl transferases group 1
ANA79721.1, ANA79723.1, ANA79724.1, ANA79725.1, ANA79726.1 -> Polyketide sugar unit biosynthesis
ANA81345.1, ANA81346.1, ANA81347.1, ANA81348.1, ANA81349.1, ANA81350.1, ANA81351.1 -> Mixed, incl. Glycosyl transferases group 1, and RmlD-like substrate binding domain
ANA81338.1, ANA81339.1, ANA81340.1, ANA81341.1, ANA81342.1, ANA83443.1, ANA81343.1, ANA81344.1 -> Mixed, incl. Glycosyltransferase 2-like, and glucose-1-phosphate thymidylyltransferase activity
ANA79558.1, ANA79800.1, ANA79824.1, ANA81158.1, ANA81887.1, ANA81890.1, ANA83579.1 -> Mixed, incl. UDP binding domain, and UDP-N-acetylglucosamine 2-epimerase
ANA79270.1, ANA79271.1, ANA79273.1, ANA79274.1, ANA79275.1, ANA79276.1, ANA79277.1, ANA79278.1, gmd, fcl, ANA79280.1, ANA79282.1, ANA79283.1, ANA79284.1, ANA79285.1, ANA79286.1, ANA79287.1, ANA83332.1, ANA79288.1, ANA79289.1, ANA79290.1, ANA79801.1 -> Mostly uncharacterized, incl. Peptidyl-tyrosine modification, and Protein serine/threonine/tyrosine kinase activity
ANA79270.1, ANA79271.1, ANA79273.1, ANA79274.1, ANA79275.1, ANA79276.1, ANA79277.1, ANA79278.1, gmd, fcl, ANA79280.1, ANA79282.1, ANA79288.1, ANA79801.1 -> Mixed, incl. Peptidyl-tyrosine modification, and UDP-glycosyltransferase activity
ANA79273.1, ANA79276.1, ANA79277.1, ANA79278.1, gmd, fcl -> Mixed, incl. Glycosyl transferases group 1, and Polysaccharide biosynthesis protein
ANA79283.1, ANA79284.1, ANA79285.1, ANA79286.1, ANA79287.1, ANA83332.1 -> Protein serine/threonine/tyrosine kinase activity, and Mtb iron assimilation by chelation
zwf, ANA80521.1, ANA80522.1, ANA80732.1, ANA83466.1 -> NADPH regeneration
ANA83204.1, ANA83205.1, ANA83206.1, ANA83207.1, ANA83208.1 -> Mixed, incl. Polysaccharide pyruvyl transferase, and Lipopolysaccharide biosynthesis
A3958_00155, ANA78500.1, ANA78501.1, ANA78502.1, ANA78503.1, ANA78504.1, ANA78505.1 -> Mixed, incl. Glycosyl transferase family 2, and Extracellular matrix
ANA78561.1, ANA78562.1, ANA78563.1, ANA78564.1, ANA78791.1, ANA78903.1, tatC, tatA, ANA79379.1, ANA79380.1, tatA-2, tatC-2, ANA80009.1, ANA80010.1, ANA80145.1, ANA80146.1, tatC-3, ANA80772.1, ANA83409.1, ANA80773.1, ANA80774.1, ANA80776.1, ANA80777.1, ANA80778.1, ANA80779.1, ANA80797.1, ANA80950.1, ANA80971.1, ANA81108.1, ANA81118.1, ANA81184.1, ANA81185.1, ANA81188.1, ANA83429.1, ANA81189.1, A3958_18040, ANA81825.1, ANA81826.1, ANA83473.1, ANA82515.1, ANA82516.1, ANA82517.1, ANA82518.1, A3958_22225, ANA82918.1, tatA-3, tatC-4, ANA83082.1, ANA83083.1 -> Mixed, incl. TAT protein transport complex, and Protein insertion into membrane
